L-phenylalanine degradation in Phytophthora fragariae

Class: Amino-acid degradation. Proteins placed by automatic annotation (unreviewed entries).

Sub-pathway: acetoacetate and fumarate from L-phenylalanine
Step 2 of 6: tyrosine transaminase (EC 2.6.1.5); aromatic-amino-acid transaminase (EC 2.6.1.57). Genes: PF005_g14292 (A0A6A3K9R9)
  L-tyrosine + 2-oxoglutarate = 3-(4-hydroxyphenyl)pyruvate + L-glutamate [RHEA:15093]
Step 6 of 6: fumarylacetoacetase (EC 3.7.1.2). Genes: PF005_g3290 (A0A6A4E3R9)
  4-fumarylacetoacetate + H2O = acetoacetate + fumarate + H(+) [RHEA:10244]

Not placed at a step:
Other members. Genes: PF005_g9332 (A0A6A3SIR9)
